Organism: Zea mays B97
Source: MaizeGDB_E2P2_B97 E2P2 pathway table (computationally predicted pathway/genome database)

Reactions in order:
1. 5-phospho-α-D-ribose 1-diphosphate + uracil => diphosphate + UMP (EC 2.4.2.9)
   enzyme: uracil phosphoribosyltransferase, encoded by Zm00018ab013110, Zm00018ab038400, Zm00018ab104950, Zm00018ab143810, Zm00018ab186450, Zm00018ab218210, Zm00018ab238160, Zm00018ab303460, Zm00018ab431920

Genes (9): Zm00018ab013110, Zm00018ab038400, Zm00018ab104950, Zm00018ab143810, Zm00018ab186450, Zm00018ab218210, Zm00018ab238160, Zm00018ab303460, Zm00018ab431920

The pathway described above is: pyrimidine nucleobases salvage I

Identifier: PWY-7183
Synonyms: uracil salvage
Pathway class: Pyrimidine Nucleotide Salvage
Linked pathways: UMP -> UTP and CTP de novo biosynthesis
Evidence in the reference record: experimental

Summary (from the reference record of this pathway):
General Background The essential ribonucleoside triphosphates (UTP and CTP) can be synthesized either de novo (see superpathway of pyrimidine ribonucleotides de novo biosynthesis) or by utilizing free pyrimidine bases (uracil and cytosine) or their nucleosides (uridine and cytidine) by importing them from the environment. Both free bases and nucleosides can be imported into the cell by specialized transporters [PMID 8982282, 22616996, 22857534]. On the other hand, nucleotides (which are phosphorylated) can not be imported due to their negative charge, and thus can not be salvaged from the environment. Salvage is very important for many types of organisms and cells. Studies with the plant Arabidopsis thaliana showed that uracil salvage is necessary for early development [PMID 19563437] and that uridine salvage plays a crucial role in photoassimilate allocation and partioning [PMID 21828290]. The inability to salvage uracil caused a light-dependent dramatic pale-green to albino phenotype, dwarfism and the inability to produce viable progeny in loss-of-function mutants [PMID 19563437]. In mammals it is generally accepted that only the liver and kidney maintain de novo pyrimidine and purine synthesis, and supply other tissues and organs, including the brain, with pyrimidine nucleosides (mainly uridine) and purine nucleosides and bases for nucleotide synthesis [PMID 11782482, 15772079, 16769123]. Any of the pyrimidine bases and pyrimidine nucleosides can in theory serve as a total source of pyrimidine for ribonucleoside triphosphates biosynthesis (and subsequently for deoxyribonucleoside triphosphates synthesis). It is well documented that yeast prefer to salvage nucleobases, while animals prefer the salvage of nucleosides. About This Pathway The key enzyme in the salvage of the pyrimidine nucleobase uracil is uracil phosphoribosyltransferase (UPRT) (EC 2.4.2.9), which transfers a phosphoribosyl group from 5-phospho-α-D-ribose 1-diphosphate (PRPP) to uracil, generating UMP in a single step. The enzyme is found in archaea, bacteria, lower eukaryotes and plants [PMID 16660311, 216696, 2189783, 8856065, 11773618, 14658380]. This pathway was shown to be the major route for uracil salvage in potato tubers [PMID 12244448]. Mammals lack the enzyme, and thereby are unable to perform the one-step salvage of uracil [PMID 15685165] and are limited to recycling pyrimidine nucleosides via uridine kinases (see pyrimidine ribonucleosides salvage I). Some archaea, bacteria and lower eukaryotes that possess the enzyme cytosine deaminase (EC 3.5.4.1) are also able to salvage exogenously supplied cytosine by converting it to uracil (see pyrimidine nucleobases salvage II).
